Cell cycle organisation > cytokinesis > preprophase microtubule organization > TON1-TRM-PP2A (TTP) preprophase band formation complex > catalytic component PP2A-phosphatase
Brassica rapa, MapMan bin assignment (PLAZA 5.0)

Identifier: 13.4.1.2.3
Parent bin: Cell cycle organisation > cytokinesis > preprophase microtubule organization > TON1-TRM-PP2A (TTP) preprophase band formation complex

Genes assigned to this bin (9):
- BraA03t11584Z
- BraA04t18680Z
- BraA05t19298Z
- BraA06t23923Z
- BraA07t30060Z
- BraA07t31213Z
- BraA09t37422Z
- BraA09t40552Z
- BraA09t41851Z
